Organism: Brassica napus
Source: MapMan bin assignment (PLAZA 5.0)

Genes assigned to this bin (3):
- A06p37710
- BNapus_Darmor_BZH_scaffold_78p01040
- C07p40520

MapMan bin: RNA processing > mRNA silencing > miRNA pathway > miRNA nuclear export factor (HASTY)
Identifier: 16.9.2.5
Parent bin: RNA processing > mRNA silencing > miRNA pathway
